One subsystem of 2780086.3 (emmamglass/ProbioticsAndWomensHealth), a genome-scale metabolic model of Sandaracinobacteroides hominis: 6 reactions and 5 genes.
The model file names no subsystems; reactions are grouped by the subsystem or pathway that their identifiers have in BiGG, VMH, KEGG or MetaCyc, so a group may be only a fragment of its pathway.
Identifiers like kbs:EPA93_04525 are KEGG genes, often of other species, which seem to stand in for this genome's matching genes.

- 5,6-DHET → 5,6-EET + H2O in the cytosol. 5,6-EET hydrolase (EC 3.3.2.10), encoded by kbs:EPA93_04525 or tbh:Tbon_07320.
- 11,12-DHET → 11,12-EET + H2O in the cytosol. 11,12-EET hydrolase (EC 3.3.2.10), encoded by kbs:EPA93_04525 or tbh:Tbon_07320.
- 8,9-DHET → 8,9-EET + H2O in the cytosol. 8,9-EET hydrolase (EC 3.3.2.10), encoded by kbs:EPA93_04525 or tbh:Tbon_07320.
- 14,15-DHET → 14,15-EET + H2O in the cytosol. 14,15-EET hydrolase (EC 3.3.2.10), encoded by kbs:EPA93_04525 or tbh:Tbon_07320.
- 15(S)-HPETE + 2 GSH → Oxidized glutathione + 15(S)-HETE + H2O in the cytosol. Glutathione: 15-HPETE oxidoreductase (EC 1.11.1.9), encoded by sand:H3309_13020 or sand:H3309_10805 or pmob:HG718_10500.
- 5(S)-HPETE + 2 GSH → 5-HETE + H2O + Oxidized glutathione in the cytosol. Glutathione: 5-HPETE oxidoreductase (EC 1.11.1.9), encoded by sand:H3309_13020 or sand:H3309_10805 or pmob:HG718_10500.

Genes: kbs:EPA93_04525, tbh:Tbon_07320, sand:H3309_13020, sand:H3309_10805, pmob:HG718_10500

Subsystem: Arachidonic acid metabolism